Organism: Natrinema halophilum. Proteins placed by automatic annotation (unreviewed entries).

Sub-pathway: XMP from IMP
Step 1 of 1: IMP dehydrogenase (EC 1.1.1.205). Genes: guaB (HYG82_02485, A0A7D5GQJ6)
  IMP + NAD(+) + H2O = XMP + NADH + H(+) [RHEA:11708]

Pathway: XMP biosynthesis via de novo pathway (purine metabolism) in Natrinema halophilum.
